Arginine and proline metabolism in Desulfarculus baarsii DSM 2075
Subsystem of EMBL GEMs Desulfarculus baarsii DSM 2075, a genome-scale metabolic model of Desulfarculus baarsii DSM 2075. It holds 31 reactions and 24 genes.
The model file names no subsystems; reactions are grouped by the subsystem or pathway that their identifiers have in BiGG, VMH, KEGG or MetaCyc, so a group may be only a fragment of its pathway.

1. Acetylornithine deacetylase (ACODA), EC 3.5.1.16
   N2-Acetyl-L-ornithine + H2O -> Acetate + Ornithine  (cytosol)
   Genes: WP_013257399.1

2. Ornithine carbamoyltransferase (OCBT), EC 2.1.3.3
   Carbamoyl phosphate + Ornithine <-> L-Citrulline + H+ + Phosphate  (cytosol)
   Genes: WP_013258688.1

3. Argininosuccinate synthase (ARGSS), EC 6.3.4.5
   L-Aspartate + ATP + L-Citrulline -> AMP + N(omega)-(L-Arginino)succinate + H+ + Diphosphate  (cytosol)
   Genes: WP_013258687.1

4. Argininosuccinate lyase (ARGSL), EC 4.3.2.1
   N(omega)-(L-Arginino)succinate <-> L-Arginine + Fumarate  (cytosol)
   Genes: WP_013258686.1

5. Arginine decarboxylase (ARGDC), EC 4.1.1.19
   L-Arginine + H+ -> Agmatine + CO2  (cytosol)
   Genes: WP_013256978.1

6. Agmatinase (AGMT), EC 3.5.3.11
   Agmatine + H2O -> Putrescine + Urea  (cytosol)
   Genes: WP_013256887.1

7. Putrescine Transaminase (PTRCTA), EC 2.6.1.82
   2-Oxoglutarate + Putrescine -> 4-Aminobutanal + L-Glutamate  (cytosol)

8. Aminobutyraldehyde dehydrogenase (ABUTD), EC 1.2.1.3
   4-Aminobutanal + H2O + NAD+ -> 4-Aminobutanoate + 2 H+ + NADH  (cytosol)
   Genes: WP_013258080.1

9. 4-aminobutyrate transaminase (ABTA), EC 2.6.1.19
   4-Aminobutanoate + 2-Oxoglutarate -> L-Glutamate + Succinic semialdehyde  (cytosol)
   Genes: WP_013257404.1

10. N-acetylglutamate synthase (ACGS), EC 2.3.1.1
   Acetyl-CoA + L-Glutamate -> N-Acetyl-L-glutamate + CoA + H+  (cytosol)
   Genes: WP_013259655.1 or WP_013259665.1

11. Acetylglutamate kinase (ACGK), EC 2.7.2.8
   N-Acetyl-L-glutamate + ATP -> N-Acetyl-L-glutamyl 5-phosphate + ADP  (cytosol)
   Genes: WP_013258690.1

12. N-acetyl-g-glutamyl-phosphate reductase (AGPR), EC 1.2.1.38
   N-Acetyl-L-glutamate 5-semialdehyde + NADP+ + Phosphate <-> N-Acetyl-L-glutamyl 5-phosphate + H+ + NADPH  (cytosol)
   Genes: WP_013257647.1

13. Acetylornithine transaminase (ACOTA), EC 2.6.1.11
   N2-Acetyl-L-ornithine + 2-Oxoglutarate <-> N-Acetyl-L-glutamate 5-semialdehyde + L-Glutamate  (cytosol)
   Genes: WP_013258689.1

14. N-acetylornithine deacetylase (NACODA)
   N-Acetyl-L-glutamate 5-semialdehyde + H2O -> Acetate + L-Glutamate 5-semialdehyde  (cytosol)
   Genes: WP_013257399.1

15. Glutamate 5-kinase (GLU5K), EC 2.7.2.11
   ATP + L-Glutamate -> ADP + L-Glutamate 5-phosphate  (cytosol)
   Genes: WP_013259203.1

16. Glutamate-5-semialdehyde dehydrogenase (G5SD), EC 1.2.1.41
   L-Glutamate 5-phosphate + H+ + NADPH -> L-Glutamate 5-semialdehyde + NADP+ + Phosphate  (cytosol)
   Genes: WP_013259204.1

17. 2-keto-4-methylthiobutyrate transamination (UNK3), EC 2.6.1.5, 2.6.1.57
   L-Glutamate + 2-keto-4-methylthiobutyrate -> 2-Oxoglutarate + L-Methionine  (cytosol)
   Genes: WP_013258489.1

18. Spermidine synthase (SPMS), EC 2.5.1.16
   S-Adenosylmethioninamine + Putrescine -> 5-Methylthioadenosine + H+ + Spermidine  (cytosol)
   Genes: WP_013259899.1

19. 5  methylthioadenosine phosphorylase (MTAP), EC 2.4.2.28
   5-Methylthioadenosine + Phosphate -> Adenine + 5-Methylthio-5-deoxy-D-ribose 1-phosphate  (cytosol)

20. 5-methylthioribose-1-phosphate isomerase (MTRI), EC 5.3.1.23
   5-Methylthio-5-deoxy-D-ribose 1-phosphate <-> 5-Methylthio-5-deoxy-D-ribulose 1-phosphate  (cytosol)
   Genes: WP_013257672.1

21. 5-Methylthio-5-deoxy-D-ribulose 1-phosphate dehydratase (MDRPD), EC 4.2.1.109
   5-Methylthio-5-deoxy-D-ribulose 1-phosphate -> H2O + 2,3-diketo-5-methylthio-1-phosphopentane  (cytosol)

22. 2,3-diketo-5-methylthio-1-phosphopentane degradation reaction (DKMPPD)
   H2O + O2 + 2,3-diketo-5-methylthio-1-phosphopentane -> Formate + 2 H+ + Phosphate + 2-keto-4-methylthiobutyrate  (cytosol)

23. 2,3-diketo-5-methylthio-1-phosphopentane degradation reaction (DKMPPD3)
   3 H2O + 2 NAD+ + 2,3-diketo-5-methylthio-1-phosphopentane -> Formate + 4 H+ + 2 NADH + Phosphate + 2-keto-4-methylthiobutyrate  (cytosol)

24. Adenosylmethionine decarboxylase (ADMDC), EC 4.1.1.50
   S-Adenosyl-L-methionine + H+ -> S-Adenosylmethioninamine + CO2  (cytosol)
   Genes: WP_013259900.1

25. Aminopeptidase (pro-gly) (AMPTASEPG)
   H2O + L-Prolinylglycine -> Glycine + L-Proline  (cytosol)
   Genes: WP_013259779.1

26. Proline dehydrogenase (PROD2), EC 1.5.99.8
   FAD + L-Proline -> 1-Pyrroline-5-carboxylate + FADH2 + H+  (cytosol)
   Genes: WP_013256844.1

27. 1-pyrroline-5-carboxylate dehydrogenase (P5CD), EC 1.5.1.12
   1-Pyrroline-5-carboxylate + 2 H2O + NAD+ -> L-Glutamate + H+ + NADH  (cytosol)
   Genes: WP_013256844.1

28. Pyrroline-5-carboxylate reductase (P5CR), EC 1.5.1.2
   1-Pyrroline-5-carboxylate + 2 H+ + NADPH -> NADP+ + L-Proline  (cytosol)
   Genes: WP_013258035.1

29. Pyrroline-5-carboxylate reductase(nadh) (P5CRx), EC 1.5.99.8
   1-Pyrroline-5-carboxylate + 2 H+ + NADH -> NAD+ + L-Proline  (cytosol)
   Genes: WP_013258035.1

30. Carbamoyl-phosphate synthase (glutamine-hydrolysing) (CBPS), EC 6.3.5.5
   2 ATP + L-Glutamine + H2O + Bicarbonate -> 2 ADP + Carbamoyl phosphate + L-Glutamate + 2 H+ + Phosphate  (cytosol)
   Genes: WP_013259915.1 or (WP_013259915.1 and WP_013259916.1)

31. 5-methylthioribose kinase (MTRK), EC 2.7.1.100
   5-Methylthio-D-ribose + ATP -> ADP + H+ + 5-Methylthio-5-deoxy-D-ribose 1-phosphate  (cytosol)